One subsystem of EMBL GEMs Corynebacterium vitaeruminis DSM 20294, a genome-scale metabolic model of Corynebacterium vitaeruminis DSM 20294: 22 reactions and 29 genes.
The model file names no subsystems; reactions are grouped by the subsystem or pathway that their identifiers have in BiGG, VMH, KEGG or MetaCyc, so a group may be only a fragment of its pathway.

- Ethanol + NADP+ <=> Acetaldehyde + H+ + NADPH in the cytosol. Alcohol dehydrogenase (ethanol, NADP) (EC 1.1.1.1, 1.1.1.184, 1.1.1.2), encoded by WP_025251742.1 or WP_025253706.1.
- D-Glycerate 2-phosphate <=> H2O + Phosphoenolpyruvate in the cytosol. Enolase (EC 4.2.1.11), encoded by WP_025252410.1.
- ADP + H+ + Phosphoenolpyruvate => ATP + Pyruvate in the cytosol. Pyruvate kinase (EC 2.7.1.40), encoded by WP_025253142.1 or WP_025253810.1.
- L-Lactate + NAD+ <=> H+ + NADH + Pyruvate in the cytosol. L-lactate dehydrogenase (EC 1.1.1.27), encoded by WP_025253816.1.
- CoA + NAD+ + Pyruvate => Acetyl-CoA + CO2 + NADH in the cytosol. Pyruvate dehydrogenase (EC 2.3.1.12), encoded by WP_025251804.1 and WP_025253234.1 and WP_025253273.1.
- D-Fructose 1,6-bisphosphate <=> Dihydroxyacetone phosphate + Glyceraldehyde 3-phosphate in the cytosol. Fructose-bisphosphate aldolase (EC 4.1.2.13), encoded by WP_025253678.1.
- Dihydroxyacetone phosphate <=> Glyceraldehyde 3-phosphate in the cytosol. Triose-phosphate isomerase (EC 5.3.1.1), encoded by WP_025252887.1.
- Glyceraldehyde 3-phosphate + NAD+ + Phosphate <=> 3-Phospho-D-glyceroyl phosphate + H+ + NADH in the cytosol. Glyceraldehyde-3-phosphate dehydrogenase (EC 1.2.1.59), encoded by WP_025252377.1 or WP_025252889.1.
- 3-Phospho-D-glycerate + ATP <=> 3-Phospho-D-glyceroyl phosphate + ADP in the cytosol. Phosphoglycerate kinase (EC 2.7.2.3), encoded by WP_025252888.1.
- D-Fructose 1,6-bisphosphate + H2O => D-Fructose 6-phosphate + Phosphate in the cytosol. Fructose-bisphosphatase (EC 3.1.3.11), encoded by WP_025252218.1 or WP_025252439.1.
- D-Glucose 6-phosphate <=> D-Fructose 6-phosphate in the cytosol. Glucose-6-phosphate isomerase (EC 5.3.1.9), encoded by WP_025252311.1.
- NAD+ + Dihydrolipolprotein => H+ + NADH + Lipoylprotein in the cytosol. Glycine-cleavage complex (EC 1.8.1.4), no gene assigned.
- GTP + Oxaloacetate => CO2 + GDP + Phosphoenolpyruvate in the cytosol. PEPCK re (EC 4.1.1.32), encoded by WP_025253753.1.
- D-Glycerate 2-phosphate <=> 3-Phospho-D-glycerate in the cytosol. Phosphoglycerate mutase (EC 5.4.2.12), encoded by WP_025251820.1 or WP_025251841.1 or WP_025252999.1 or WP_025253356.1 or WP_038595437.1.
- D-Glucose 6-phosphate + H2O => D-Glucose + Phosphate in the cytosol. Glucose-6-phosphate phosphatase (EC 3.1.3.9), encoded by WP_025252367.1.
- ATP + D-Glucose => ADP + D-Glucose 6-phosphate + H+ in the cytosol. Hexokinase (D-glucose:ATP) (EC 2.7.1.2), encoded by WP_025253216.1.
- Glycogen => Branching glycogen in the cytosol. 1,4-alpha-glucan branching enzyme (glycogen -> bglycogen) (EC 2.4.1.18), encoded by WP_025252598.1.
- Branching glycogen + Phosphate => D-Glucose 1-phosphate in the cytosol. Glycogen phosphorylase (EC 2.4.1.1), encoded by WP_025253136.1.
- ATP + D-Glucose 1-phosphate + H+ => ADPglucose + Diphosphate in the cytosol. Glucose-1-phosphate adenylyltransferase (EC 2.7.7.27), encoded by WP_081751502.1.
- ADPglucose => ADP + Glycogen + H+ in the cytosol. Glycogen synthase (ADPGlc) (EC 2.4.1.21), no gene assigned.
- Glycogen + Phosphate => D-Glucose 1-phosphate in the cytosol. Glycogen phosphorylase, encoded by WP_025252598.1 or WP_025253136.1.
- Branching glycogen => Glycogen in the cytosol. Glycogen debranching enzyme (bglycogen -> glycogen) (EC 2.4.1.18), encoded by WP_025253160.1.

Subsystem: Glycolysis / Gluconeogenesis